Organism: Mus musculus
Source: Rat Genome Database disease ontology annotations
Evidence codes: ISO sequence orthology

Genes annotated directly (1):
- Mertk (MER proto-oncogene tyrosine kinase): ISO from OMIM; ISO from ClinVar PMID:11062461

Disease: retinitis pigmentosa 38
A retinitis pigmentosa that has material basis in mutation in the MERTK gene on chromosome 2q13.
Identifier: DOID:0110367
Synonyms: progressive retinal atrophy, MERTK-related; ROD-CONE DYSTROPHY, CHILDHOOD-ONSET; RP38
Parent terms: is a autosomal recessive disease; is a retinitis pigmentosa
